DUMP biosynthesis in Micromonospora pattaloongensis

Class: Pyrimidine metabolism. Proteins placed by automatic annotation (unreviewed entries).

Sub-pathway: dUMP from dCTP
Step 1 of 1: dCTP deaminase (dUMP-forming) (EC 3.5.4.30). Genes: dcd (SAMN05444365_1011071, A0A1H3I0S1)
  dCTP + 2 H2O = dUMP + NH4(+) + diphosphate [RHEA:19205]

Sub-pathway: dUMP from dCTP (dUTP route)
Step 2 of 2: dUTP diphosphatase (EC 3.6.1.23). Genes: dut (SAMN05444365_102369, A0A1H3K6C6)
  dUTP + H2O = dUMP + diphosphate + H(+) [RHEA:10248]
